A KEGG organism pathway
Organism: Aquidulcibacter paucihalophilus (Prokaryotes > Bacteria > Alphaproteobacteria > Aquidulcibacter)
Genes are placed on KEGG's reference pathway by orthology. The organism may not use every step.

Genes
  recJ (KB221_10085): single-stranded-DNA-specific exonuclease RecJ [K07462; EC 3.1.-.-]
  ssb (KB221_05020): single-stranded DNA-binding protein [K03111]
  recF (KB221_02845): DNA replication/repair protein RecF [K03629]
  recO (KB221_08560): DNA repair protein RecO [K03584]
  recR (KB221_14690): recombination mediator RecR [K06187]
  recA (KB221_03760): recombinase RecA [K03553]
  polA (KB221_00435): DNA polymerase I [K02335; EC 2.7.7.7]
  ruvA (KB221_13895): Holliday junction branch migration protein RuvA [K03550]
  ruvB (KB221_13890): Holliday junction branch migration DNA helicase RuvB [K03551; EC 5.6.2.4]
  ruvC (KB221_13900): crossover junction endodeoxyribonuclease RuvC [K01159; EC 3.1.21.10]
  recG (KB221_09980): ATP-dependent DNA helicase RecG [K03655; EC 5.6.2.4]
  dnaE (KB221_08730): DNA polymerase III subunit alpha [K02337; EC 2.7.7.7]
  dnaN (KB221_02835): DNA polymerase III subunit beta [K02338; EC 2.7.7.7]
  KB221_14710: DNA polymerase III subunit gamma/tau [K02343; EC 2.7.7.7]
  holA (KB221_01210): DNA polymerase III subunit delta [K02340; EC 2.7.7.7]
  KB221_07550: DNA polymerase III subunit delta' [K02341; EC 2.7.7.7]
  dnaQ (KB221_01130): DNA polymerase III subunit epsilon [K02342; EC 2.7.7.7]
  KB221_09225: DNA polymerase III subunit chi [K02339; EC 2.7.7.7]
  KB221_02060: primosomal protein N' [K04066; EC 5.6.2.4]

Name of this pathway: Homologous recombination - Aquidulcibacter paucihalophilus
KEGG pathway apah03440
Class: Genetic Information Processing > Replication and repair
